Organism: Prevotella denticola CRIS 18C-A. Proteins placed by automatic annotation (unreviewed entries).

Sub-pathway: D-fructose 6-phosphate from N-acetylneuraminate
Step 5 of 5: glucosamine-6-phosphate deaminase (EC 3.5.99.6). Genes: nagB (HMPREF9303_0047, F0H7U0)
  alpha-D-glucosamine 6-phosphate + H2O = beta-D-fructose 6-phosphate + NH4(+) [RHEA:12172]

Pathway: N-acetylneuraminate degradation (amino-sugar metabolism) in Prevotella denticola CRIS 18C-A.
